L-serine biosynthesis in Xiphophorus couchianus

Class: Amino-acid biosynthesis. Proteins placed by automatic annotation (unreviewed entries).

Sub-pathway: L-serine from 3-phospho-D-glycerate
Step 2 of 3: phosphoserine transaminase (EC 2.6.1.52). Genes: ENSXCOG00000009452.1 (A0A3B5LXF8)
  O-phospho-L-serine + 2-oxoglutarate = 3-phosphooxypyruvate + L-glutamate [RHEA:14329]
  4-(phosphooxy)-L-threonine + 2-oxoglutarate = (R)-3-hydroxy-2-oxo-4-phosphooxybutanoate + L-glutamate [RHEA:16573]
Step 3 of 3: phosphoserine phosphatase (EC 3.1.3.3). Genes: ENSXCOG00000012751.1 (A0A3B5M0Y2)
  O-phospho-D-serine + H2O = D-serine + phosphate [RHEA:24873]
  O-phospho-L-serine + H2O = L-serine + phosphate [RHEA:21208]
